A KEGG organism pathway
Organism: Thermincola carboxydiphila (Prokaryotes > Bacteria > Clostridia > Thermincola)
Derived from the reference map by orthology, which does not show that the pathway is active here.

Reaction sequence 1
1. D-Fructose 6-phosphate <=> D-Mannose 6-phosphate. D-Mannose 6-phosphate <=> D-Fructose 6-phosphate (R00772, EC 5.3.1.8). Catalysed by glucose/mannose-6-phosphate isomerase: TherJR_2723.
2. D-Mannose 6-phosphate <=> D-Mannose 1-phosphate (R01818, EC 5.4.2.8). Catalysed by mannose-1-phosphate guanylyltransferase / phosphomannomutase: TherJR_0884, TherJR_2183.
3. D-Mannose 1-phosphate => GDP-mannose. GTP + D-Mannose 1-phosphate <=> Diphosphate + GDP-mannose (R00885, EC 2.7.7.13). Catalysed by mannose-1-phosphate guanylyltransferase: TherJR_2851; mannose-1-phosphate guanylyltransferase: TherJR_2830; mannose-1-phosphate guanylyltransferase / phosphomannomutase: TherJR_0884, TherJR_2183.

Further reactions
  D-Fructose 6-phosphate => D-Fructose 1,6-bisphosphate. ATP + D-Fructose 6-phosphate <=> ADP + D-Fructose 1,6-bisphosphate (R00756, EC 2.7.1.11). Catalysed by 6-phosphofructokinase 1: TherJR_2326; ATP-dependent phosphofructokinase / diphosphate-dependent phosphofructokinase: TherJR_2349.
  D-Fructose 1,6-bisphosphate => D-Fructose 6-phosphate. D-Fructose 1,6-bisphosphate + H2O <=> D-Fructose 6-phosphate + Orthophosphate (R00762, EC 3.1.3.11). Catalysed by fructose-1,6-bisphosphatase II: TherJR_2914.
  D-Fructose 6-phosphate <=> D-Fructose 1,6-bisphosphate. Diphosphate + D-Fructose 6-phosphate <=> Orthophosphate + D-Fructose 1,6-bisphosphate (R00764, EC 2.7.1.90). Catalysed by ATP-dependent phosphofructokinase / diphosphate-dependent phosphofructokinase: TherJR_2349.
  D-Fructose 1,6-bisphosphate <=> D-Glyceraldehyde 3-phosphate. D-Fructose 1,6-bisphosphate <=> Glycerone phosphate + D-Glyceraldehyde 3-phosphate (R01068, EC 4.1.2.13). Catalysed by fructose-bisphosphate aldolase, class II: TherJR_2917.
  D-Glyceraldehyde 3-phosphate <=> Glycerone phosphate (R01015, EC 5.3.1.1). Catalysed by triosephosphate isomerase (TIM): TherJR_2709.
  D-Fructose 1-phosphate <=> Glycerone phosphate + D-Glyceraldehyde (R02568, EC 4.1.2.13). Catalysed by fructose-bisphosphate aldolase, class II: TherJR_2917.
  L-Fuculose 1-phosphate => (S)-Lactaldehyde + Glycerone phosphate. L-Fuculose 1-phosphate <=> Glycerone phosphate + (S)-Lactaldehyde (R02262, EC 4.1.2.17). Catalysed by L-fuculose-phosphate aldolase: TherJR_2057.
  D-Allose 6-phosphate <=> D-Allulose 6-phosphate (R09030, EC 5.3.1.6). Catalysed by ribose 5-phosphate isomerase B: TherJR_2899.

This pathway is Fructose and mannose metabolism - Thermincola carboxydiphila.
KEGG pathway tjr00051
Class: Metabolism > Carbohydrate metabolism

Modules complete in this genome
  GDP-Man biosynthesis, Fru-6P => GDP-Man (M01000)
